Organism: Oryza alta
Source: MapMan bin assignment (PLAZA 5.0)

Genes assigned to this bin (7):
GWHGAZTO080255, GWHGAZTO080263, GWHGAZTO019058, GWHGAZTO030604, GWHGAZTO030602, GWHGAZTO087782, GWHGAZTO087783

MapMan bin: RNA biosynthesis > RNA polymerase III-dependent transcription > TFIIIc transcription factor complex > component TFC7/Tau55
Identifier: 15.4.4.5
Parent bin: RNA biosynthesis > RNA polymerase III-dependent transcription > TFIIIc transcription factor complex
